Organism: Lathyrus sativus

Inferred computationally, by protein orthology, from the curated rice pathway; names of forms and residue numbers follow that pathway's proteins.

Steps in order:

Reaction 1: L-Glu converts to NAcGlu
L-Glu + Ac-CoA => NAcGlu + CoA-SH
Compartment: plastid stroma
Enzyme or catalyst: gene-LATHSAT_LOCUS8703, L-glutamate N-acetyltransferase activity, acting on acetyl-CoA as donor (EC 2.3.1.1)
Where:
  L-Glu = L-glutamate(1-)
  Ac-CoA = acetyl-CoA(4-)
  NAcGlu = N-acetyl-L-glutamic acid
  CoA-SH = coenzyme A(4-)
Followed by: step 2

Reaction 2: Conversion of NAcGlu to N-acetylglutamyl phosphate
NAcGlu + ATP => N-acetylglutamyl-phosphate + ADP
Compartment: plastid stroma
Enzyme or catalyst: gene-LATHSAT_LOCUS21646, acetylglutamate kinase activity (EC 2.7.2.8)
Where:
  N-acetylglutamyl-phosphate = N-acetyl-L-gamma-glutamyl phosphate
Followed by: step 3

Reaction 3: Conversion of N-acetylglutamyl phosphate to N-acetyl-L-glutamate-5-semialdehyde
N-acetylglutamyl-phosphate + NADPH => N-acetyl-L-glutamate 5-semialdehyde + NADP+ + Pi
Compartment: plastid stroma
Enzyme or catalyst: gene-LATHSAT_LOCUS23601, N-acetyl-gamma-glutamyl-phosphate reductase (NADP+) activity (EC 1.2.1.38)
Where:
  N-acetyl-L-glutamate 5-semialdehyde = 2-acetamido-5-oxopentanoic acid
Followed by: step 4

Reaction 4: Conversion of L-Glu to N-acetyl-L-ornithine
L-Glu + N-acetyl-L-glutamate 5-semialdehyde => N-acetyl-L-ornithine + 2OG
Compartment: plastid stroma
Enzyme or catalyst: gene-LATHSAT_LOCUS10283, aspartate-semialdehyde dehydrogenase (NADP+) activity (EC 1.2.1.11)
Where:
  N-acetyl-L-ornithine = N(2)-acetyl-L-ornithine
  2OG = 2-oxoglutarate(2-)
Followed by: step 5
Leads on, in another pathway, to: Synthesis of L-Ornithine catalyzed by acetyltransferase

Reaction 5: Synthesis of L-Ornithine catalyzed by deacetylase
N-acetyl-L-ornithine + H2O => L-Orn + CH3COO-
Compartment: plastid stroma
Enzyme or catalyst: Homologues of Acetylornithine deacetylase, acetylornithine deacetylase activity (EC 3.5.1.16)
Where:
  L-Orn = L-ornithinium(1+)
  CH3COO- = acetic acid
  Homologues of Acetylornithine deacetylase = any of gene-LATHSAT_LOCUS8657, gene-LATHSAT_LOCUS8656

Participating genes (6): gene-LATHSAT_LOCUS10283, gene-LATHSAT_LOCUS21646, gene-LATHSAT_LOCUS23601, gene-LATHSAT_LOCUS8656, gene-LATHSAT_LOCUS8657, gene-LATHSAT_LOCUS8703

These steps make up the pathway: Ornithine biosynthesis
Plant Reactome R-LST-1119539; GO: L-ornithine biosynthetic process (GO:0006592)

Parent pathway: Amino acid biosynthesis